Ankrd33b
Organism: Rattus norvegicus (translated from human by orthology)
Identifier: D3ZTU7

Regulation collected from pathway and interaction resources:
- A0A0G2JSI8 regulates transcription of Ankrd33b [HTRIdb; PMID 20610535]